Enterobactin biosynthesis in Photobacterium indicum

Class: Siderophore biosynthesis. Proteins placed by automatic annotation (unreviewed entries).

Member. Genes: C9J47_14610 (A0A2T3L6V0)
  apo-[peptidyl-carrier protein] + CoA = holo-[peptidyl-carrier protein] + adenosine 3',5'-bisphosphate + H(+) [RHEA:46228]
  apo-[aryl-carrier protein] + CoA = holo-[aryl-carrier protein] + adenosine 3',5'-bisphosphate + H(+) [RHEA:48404]
